Organism: Rattus norvegicus (translated from human by orthology)
Evidence: text mining, prediction, high-throughput screens or automatic expansion of pathway diagrams; not curated as such by hand

Text-mined or predicted regulation:
E2f4 regulates transcription of [this gene product] [ARACNe-GTEx, HTRIdb, PAZAR, DoRothEA confidence D; PMID 17531812]
Kmt2a induces transcription of [this gene product] [ExTRI; PMID 21330447]
Nr0b2 (Nuclear receptor subfamily 0 group B member 2) induces transcription of [this gene product] [ExTRI; PMID 16436500]
Nr5a2 (Nuclear receptor subfamily 5 group A member 2) induces transcription of [this gene product] [ExTRI; PMID 11574686]
Transcription factors without a cited paper, each regulates transcription of [this gene product]: Egr1, Gata3, Hnf4a, Spi1 [PAZAR, DoRothEA confidence D]; Gata2 [ENCODE-proximal]; Smad5 [ReMap, DoRothEA confidence D]

Target: A6IJ37
Identifier: A6IJ37